Thiamine metabolism - Candidatus Caldarchaeum subterraneum
KEGG pathway csu00730
Organism: Candidatus Caldarchaeum subterraneum (Prokaryotes > Archaea > Nitrososphaerota > Caldarchaeum)
Projected from a reference pathway through KEGG orthologs, so not all of it need apply to this organism.
Class: Metabolism > Metabolism of cofactors and vitamins

[Thiamine biosynthesis, prokaryotes, AIR (+ DXP/tyrosine) => TMP/TPP (module M00127, partly present)]
Step 1: Sulfur-carrier protein => Adenylyl-[sulfur-carrier protein]. Reaction R07459. No gene is listed for this step.
Step 2: Adenylyl-[sulfur-carrier protein] => Thiocarboxy-[sulfur-carrier protein]. [Enzyme]-S-sulfanylcysteine + Adenylyl-[sulfur-carrier protein] + Reduced acceptor <=> AMP + Thiocarboxy-[sulfur-carrier protein] + [Enzyme]-cysteine + Acceptor (R07461, EC 2.8.1.4). Catalysed by tRNA uracil 4-sulfurtransferase: CSUB_C1158.
Step 3: New starting compound: L-Tyrosine => Iminoglycine. Reaction R10246. No gene is listed for this step.
Step 4: 1-Deoxy-D-xylulose 5-phosphate + Iminoglycine + Thiocarboxy-[sulfur-carrier protein] => 2-[(2R,5Z)-2-Carboxy-4-methylthiazol-5(2H)-ylidene]ethyl phosphate. 1-Deoxy-D-xylulose 5-phosphate + Iminoglycine + Thiocarboxy-[sulfur-carrier protein] <=> 2-[(2R,5Z)-2-Carboxy-4-methylthiazol-5(2H)-ylidene]ethyl phosphate + Sulfur-carrier protein + 2 H2O (R10247, EC 2.8.1.10). Catalysed by thiazole synthase: CSUB_C1011.
Step 5: 2-[(2R,5Z)-2-Carboxy-4-methylthiazol-5(2H)-ylidene]ethyl phosphate => 2-(2-Carboxy-4-methylthiazol-5-yl)ethyl phosphate. Reaction R09977. No gene is listed for this step.
Step 6: New starting compound: Aminoimidazole ribotide => 4-Amino-2-methyl-5-(phosphooxymethyl)pyrimidine. Reaction R03472. No gene is listed for this step.
Step 7: 4-Amino-2-methyl-5-(phosphooxymethyl)pyrimidine => 4-Amino-5-hydroxymethyl-2-methylpyrimidine diphosphate. ATP + 4-Amino-2-methyl-5-(phosphooxymethyl)pyrimidine <=> ADP + 4-Amino-5-hydroxymethyl-2-methylpyrimidine diphosphate (R04509, EC 2.7.4.7). Catalysed by hydroxymethylpyrimidine kinase / phosphomethylpyrimidine kinase / thiamine-phosphate diphosphorylase: CSUB_C1491.
Step 8: 4-Amino-5-hydroxymethyl-2-methylpyrimidine diphosphate + 2-(2-Carboxy-4-methylthiazol-5-yl)ethyl phosphate => Thiamin monophosphate. 4-Amino-5-hydroxymethyl-2-methylpyrimidine diphosphate + 2-(2-Carboxy-4-methylthiazol-5-yl)ethyl phosphate <=> Thiamin monophosphate + Diphosphate + CO2 (R10712, EC 2.5.1.3). Catalysed by thiamine-phosphate pyrophosphorylase: CSUB_C1010; hydroxymethylpyrimidine kinase / phosphomethylpyrimidine kinase / thiamine-phosphate diphosphorylase: CSUB_C1491.
Step 9: Thiamin monophosphate => Thiamin diphosphate. ATP + Thiamin monophosphate <=> ADP + Thiamin diphosphate (R00617, EC 2.7.4.16). Catalysed by thiamine-monophosphate kinase: CSUB_C1330.

[Thiamine salvage pathway, HMP/HET => TMP (module M00899, partly present)]
Step 1: 5-(2-Hydroxyethyl)-4-methylthiazole => 4-Methyl-5-(2-phosphooxyethyl)thiazole. Reaction R04448. No gene is listed for this step.
Step 2: New starting compound: 4-Amino-5-hydroxymethyl-2-methylpyrimidine => 4-Amino-2-methyl-5-(phosphooxymethyl)pyrimidine. ATP + 4-Amino-5-hydroxymethyl-2-methylpyrimidine <=> ADP + 4-Amino-2-methyl-5-(phosphooxymethyl)pyrimidine (R03471, EC 2.7.1.49). Catalysed by hydroxymethylpyrimidine kinase / phosphomethylpyrimidine kinase / thiamine-phosphate diphosphorylase: CSUB_C1491.
Step 3: 4-Amino-2-methyl-5-(phosphooxymethyl)pyrimidine => 4-Amino-5-hydroxymethyl-2-methylpyrimidine diphosphate. Reaction R04509 (CSUB_C1491), as in step 7 of module M00127.
Step 4: 4-Amino-5-hydroxymethyl-2-methylpyrimidine diphosphate + 4-Methyl-5-(2-phosphooxyethyl)thiazole => Thiamin monophosphate. 4-Amino-5-hydroxymethyl-2-methylpyrimidine diphosphate + 4-Methyl-5-(2-phosphooxyethyl)thiazole <=> Diphosphate + Thiamin monophosphate (R03223, EC 2.5.1.3). Catalysed by thiamine-phosphate pyrophosphorylase: CSUB_C1010; hydroxymethylpyrimidine kinase / phosphomethylpyrimidine kinase / thiamine-phosphate diphosphorylase: CSUB_C1491.

[Further reactions]
Thiamin diphosphate => Thiamin monophosphate. Thiamin diphosphate + H2O <=> Thiamin monophosphate + Orthophosphate (R00615, EC 3.6.1.15). Catalysed by nucleoside-triphosphatase: CSUB_C0283.
Thiamin diphosphate => Thiamin triphosphate. Thiamin diphosphate + ADP <=> Thiamin triphosphate + AMP (R11319, EC 2.7.4.3). Catalysed by adenylate kinase: CSUB_C1413.
